A KEGG organism pathway
Organism: Photobacterium piscicola (Prokaryotes > Bacteria > other Gammaproteobacteria > Photobacterium)
The steps and any description are KEGG's general ones. This genome's genes are matched to them by orthology.
Only part of this genome's gene assignments is listed here.

## Reaction sequence 1
1) beta-D-Glucose 6-phosphate => D-Glucono-1,5-lactone 6-phosphate. beta-D-Glucose 6-phosphate + NADP+ <=> D-Glucono-1,5-lactone 6-phosphate + NADPH + H+ (R02736, EC 1.1.1.363, 1.1.1.49). Catalysed by glucose-6-phosphate 1-dehydrogenase: zwf (ACJZU6_07470). Alternatively: beta-D-Glucose 6-phosphate + NAD+ <=> D-Glucono-1,5-lactone 6-phosphate + NADH + H+ (R10907, EC 1.1.1.363). Catalysed by glucose-6-phosphate 1-dehydrogenase: zwf.
2) D-Glucono-1,5-lactone 6-phosphate => 6-Phospho-D-gluconate. D-Glucono-1,5-lactone 6-phosphate + H2O <=> 6-Phospho-D-gluconate (R02035, EC 3.1.1.31). Catalysed by 6-phosphogluconolactonase: pgl (ACJZU6_07475).
3) 6-Phospho-D-gluconate => D-Ribulose 5-phosphate. 6-Phospho-D-gluconate + NADP+ <=> D-Ribulose 5-phosphate + CO2 + NADPH + H+ (R01528, EC 1.1.1.44). Catalysed by 6-phosphogluconate dehydrogenase: gnd (ACJZU6_07480). Alternatively: 6-Phospho-D-gluconate + NAD+ <=> D-Ribulose 5-phosphate + CO2 + NADH + H+ (R10221, EC 1.1.1.343). Catalysed by 6-phosphogluconate dehydrogenase: gnd.
4) D-Ribulose 5-phosphate <=> D-Xylulose 5-phosphate (R01529, EC 5.1.3.1). Catalysed by ribulose-phosphate 3-epimerase: rpe (ACJZU6_02805).
5) From the product of step 3: D-Ribulose 5-phosphate <=> D-Ribose 5-phosphate. D-Ribose 5-phosphate <=> D-Ribulose 5-phosphate (R01056, EC 5.3.1.6). Catalysed by ribose 5-phosphate isomerase A: rpiA (ACJZU6_04065).
6) D-Ribose 5-phosphate + D-Xylulose 5-phosphate <=> Sedoheptulose 7-phosphate + D-Glyceraldehyde 3-phosphate. Sedoheptulose 7-phosphate + D-Glyceraldehyde 3-phosphate <=> D-Ribose 5-phosphate + D-Xylulose 5-phosphate (R01641, EC 2.2.1.1). Catalysed by transketolase: tkt (ACJZU6_03985), tkt (ACJZU6_17015).
7) Sedoheptulose 7-phosphate + D-Glyceraldehyde 3-phosphate <=> D-Erythrose 4-phosphate + D-Fructose 6-phosphate (R08575, EC 2.2.1.2). Catalysed by transaldolase: tal (ACJZU6_17020).
8) D-Erythrose 4-phosphate + D-Xylulose 5-phosphate <=> D-Fructose 6-phosphate + D-Glyceraldehyde 3-phosphate. D-Fructose 6-phosphate + D-Glyceraldehyde 3-phosphate <=> D-Erythrose 4-phosphate + D-Xylulose 5-phosphate (R01067, EC 2.2.1.1). Catalysed by transketolase: tkt.
9) D-Fructose 6-phosphate <=> alpha-D-Glucose 6-phosphate. alpha-D-Glucose 6-phosphate <=> D-Fructose 6-phosphate (R13199, EC 5.3.1.9). Catalysed by glucose-6-phosphate isomerase: pgi (ACJZU6_00175).
10) alpha-D-Glucose 6-phosphate <=> beta-D-Glucose 6-phosphate (R02739, EC 5.3.1.9). Catalysed by glucose-6-phosphate isomerase: pgi.

## Reaction sequence 2 (genes listed for only part of it)
1) D-Ribulose 5-phosphate + Formaldehyde <=> D-arabino-Hex-3-ulose 6-phosphate. Reaction R05338.
2) D-arabino-Hex-3-ulose 6-phosphate <=> D-Fructose 6-phosphate. Reaction R05339.
3) D-Fructose 6-phosphate => D-Fructose 1,6-bisphosphate. ATP + D-Fructose 6-phosphate <=> ADP + D-Fructose 1,6-bisphosphate (R00756, EC 2.7.1.11). Catalysed by 6-phosphofructokinase 1: pfkA (ACJZU6_02595).
4) D-Fructose 1,6-bisphosphate <=> D-Glyceraldehyde 3-phosphate. D-Fructose 1,6-bisphosphate <=> Glycerone phosphate + D-Glyceraldehyde 3-phosphate (R01068, EC 4.1.2.13). Catalysed by fructose-bisphosphate aldolase, class II: fbaA (ACJZU6_04045).

## Further reactions
6-Phospho-D-gluconate => 2-Dehydro-3-deoxy-6-phospho-D-gluconate. 6-Phospho-D-gluconate <=> 2-Dehydro-3-deoxy-6-phospho-D-gluconate + H2O (R02036, EC 4.2.1.12). Catalysed by phosphogluconate dehydratase: edd (ACJZU6_06835).
D-Fructose 1,6-bisphosphate => D-Fructose 6-phosphate. D-Fructose 1,6-bisphosphate + H2O <=> D-Fructose 6-phosphate + Orthophosphate (R00762, EC 3.1.3.11). Catalysed by fructose-1,6-bisphosphatase II: glpX (ACJZU6_02625); fructose-1,6-bisphosphatase I: fbp (ACJZU6_14530).
alpha-D-Glucose 6-phosphate <=> beta-D-Fructose 6-phosphate (R02740, EC 5.3.1.9). Catalysed by glucose-6-phosphate isomerase: pgi.
D-Ribose <=> D-Ribose 5-phosphate. ATP + D-Ribose <=> ADP + D-Ribose 5-phosphate (R01051, EC 2.7.1.15). Catalysed by ribokinase: rbsK (ACJZU6_15840).
alpha-D-Ribose 1-phosphate <=> D-Ribose 5-phosphate (R01057, EC 5.4.2.2). Catalysed by phosphoglucomutase: pgm (ACJZU6_11660).
2-Deoxy-D-ribose 5-phosphate <=> D-Glyceraldehyde 3-phosphate. 2-Deoxy-D-ribose 5-phosphate <=> D-Glyceraldehyde 3-phosphate + Acetaldehyde (R01066, EC 4.1.2.4). Catalysed by deoxyribose-phosphate aldolase: deoC (ACJZU6_13485).
Deoxyribose <=> 2-Deoxy-D-ribose 5-phosphate. 2-Deoxy-D-ribose 5-phosphate + ADP <=> Deoxyribose + ATP (R02750, EC 2.7.1.15). Catalysed by ribokinase: rbsK.

Name of this pathway: Pentose phosphate pathway - Photobacterium piscicola
KEGG pathway ppil00030
Class: Metabolism > Carbohydrate metabolism

The pentose phosphate pathway is a process of glucose turnover that produces NADPH as reducing equivalents and pentoses as essential parts of nucleotides. There are two different phases in the pathway. One is irreversible oxidative phase in which glucose-6P is converted to ribulose-5P by oxidative decarboxylation, and NADPH is generated. The other is reversible non-oxidative phase in which phosphorylated sugars are interconverted to generate xylulose-5P, ribulose-5P, and ribose-5P. Phosphoribosyl pyrophosphate (PRPP) formed from ribose-5P is an activated compound used in the biosynthesis of histidine and purine/pyrimidine nucleotides. This pathway map also shows the Entner-Doudoroff pathway where 6-P-gluconate is dehydrated and then cleaved into pyruvate and glyceraldehyde-3P.

## Modules complete in this genome
Pentose phosphate pathway (Pentose phosphate cycle) (M00004)
Pentose phosphate pathway, oxidative phase, glucose-6P => ribulose-5P (M00006)
Pentose phosphate pathway, non-oxidative phase, fructose-6P => ribose-5P (M00007)
Entner-Doudoroff pathway, glucose-6P => glyceraldehyde-3P + pyruvate (M00008)
